8128 (GEMsforTrophicLevels): Purine metabolism
Organism: Oreochromis niloticus
109 reactions and 165 genes.

1. HMR_3998, EC 3.6.1.5, 3.6.1.6
   ADP + H2O -> AMP + H+ + Pi  (cytosol)
   Genes: entpd5b or cant1a or entpd3 or entpd4 or entpd2b or entpd1 or cant1b or entpd5a or entpd6
   Evidence: PMID 11278936

2. HMR_4000, EC 4.6.1.1, 4.6.1.2
   ATP -> cAMP + PPi  (cytosol)
   Genes: (gucy1a1 and gucy1b1) or LOC100693919 or adcy3b or LOC100692491 or adcy7 or gucy1a2 or ENSONIG00000005189 or adcy1a or adcy2a or npr1a or adcy2b or gucy2ca or LOC100706434 or adcy6b or adcy8 or npr2 or adcy9a or adcy3a or adcy5 or adcy6a or gucy2cb
   Evidence: PMID 10966920, 15659711

3. HMR_4014, EC 3.1.4.17
   cAMP + H2O -> AMP + H+  (cytosol)
   Genes: pde8a or LOC100701168 or pde4a or pde6b or LOC100697375 or pde3a or pde5ab or pde3b or pde6d or LOC100702445 or pde5aa or pde1cb or pde10a or pde4ba or pde7a or pde4d or pde8b or LOC100710253 or pde6c or pde2a or pde9aa or LOC100697435 or LOC100696010 or LOC100691394 or LOC100695749 or pde6gb or pde6hb or ENSONIG00000040862
   Evidence: PMID 10441464, 11368177, 14604994, 17324123, 3007144

4. HMR_4002, EC 2.7.4.3
   2 ADP <-> AMP + ATP  (cytosol)
   Genes: ak7b or ak2 or LOC100705759 or ak4 or ak9 or ak6 or taf9 or ak1 or ak5 or ak3 or ENSONIG00000040040
   Evidence: PMID 16798851, 1969292, 211388, 6182143, 6244157

5. HMR_4004, EC 2.7.4.3
   2 ADP <-> AMP + ATP  (mitochondria)
   Genes: ak7b or ak2 or LOC100705759 or ak4 or ak9 or ak6 or taf9 or ak1 or ak5 or ak3 or ENSONIG00000040040
   Evidence: PMID 16798851, 1969292, 211388, 6182143, 6244157

6. HMR_4010, EC 3.1.3.5
   AMP + H2O -> adenosine + Pi  (cytosol)
   Genes: LOC100696913 or nt5c1bb or nt5c3a or nt5c1aa or LOC100708436 or ENSONIG00000016297 or nt5e or nt5m or ENSONIG00000031933
   Evidence: PMID 1550832

7. HMR_4012, EC 2.7.1.20, 2.7.1.74
   adenosine + ATP -> ADP + AMP + H+  (cytosol)
   Genes: LOC100693415 or dck or LOC100702520
   Evidence: PMID 132087, 3030413, 6315069

8. HMR_4481, EC 3.5.4.4
   adenosine + H2O -> inosine + NH3  (cytosol)
   Genes: ada2b or ada2a or ada
   Evidence: PMID 15016824

9. HMR_4574, EC 2.4.2.1
   inosine + Pi <-> hypoxanthine + ribose-1-phosphate  (cytosol)
   Genes: pnp4a or pnp5a or LOC100707455
   Evidence: PMID 2301, 37803

10. HMR_4418, EC 2.4.2.8
   IMP + PPi <-> hypoxanthine + PRPP  (cytosol)
   Genes: hprt1
   Evidence: PMID 16861950

11. HMR_4519, EC 1.17.1.4
   H2O + hypoxanthine + NAD+ -> H+ + NADH + xanthine  (cytosol)
   Genes: xdh
   Evidence: PMID 2713424, 8248161

12. HMR_4646, EC 1.17.1.4
   H2O + NAD+ + xanthine -> H+ + NADH + urate  (cytosol)
   Genes: xdh
   Evidence: PMID 11246119, 12632927

13. HMR_6602, EC 1.11.1.7
   H2O2 + urate <-> alloxan + 2 H+ + urea  (cytosol)
   Genes: mpx or pxdn or LOC100701938 or epx or LOC100706151
   Evidence: PMID 10600166

14. HMR_6605
   H2O + urate radical <-> hydroxide + urate  (cytosol)
   Evidence: PMID 8325534

15. HMR_6606
   ascorbate + urate radical <-> monodehydroascorbate + urate  (cytosol)
   Evidence: PMID 8325534

16. HMR 6607 (HMR_6607)
   H2O + urate radical <-> hydroxyl radical + urate  (cytosol)

17. Urate:Oxygen Oxidoreductase (HMR_6611), EC 1.7.3.3
   H2O + O2 + urate <-> 5-hydroxyisourate + H2O2  (cytosol)

18. HMR_6610
   5-hydroxyisourate + H2O -> allantoin + CO2  (cytosol)
   Evidence: PMID 8248161, 11342423

19. HMR_6609, EC 3.5.2.5
   allantoin + H2O <-> allantoate + H+  (cytosol)
   Evidence: PMID 11342423, 8248161

20. HMR_6601, EC 3.5.3.4
   allantoate + H2O -> urea + ureidoglycolate  (cytosol)
   Genes: allc

21. 5-hydroxyisourate amidohydrolase (R06601), EC 3.5.2.17
   5-hydroxyisourate + H2O <-> 5-Hydroxy-2-oxo-4-ureido-2,5-dihydro-1H-imidazole-5-carboxylate  (cytosol)

22. RE2591C, EC 2.5.1.18
   urate -> H+ + urate radical  (cytosol)
   Evidence: PMID 8325534

23. HMR_4649, EC 1.17.3.2
   H2O + O2 + xanthine -> H2O2 + urate  (cytosol)
   Genes: xdh
   Evidence: PMID 16087479, 1643670, 16756494, 18600557, 8343533

24. HMR_4663, EC 2.4.2.1
   Pi + xanthosine <-> ribose-1-phosphate + xanthine  (cytosol)
   Genes: pnp4a or pnp5a or LOC100707455
   Evidence: PMID 2301, 37803

25. HMR_4651, EC 2.4.2.15, 2.4.2.1
   guanosine + Pi <-> guanine + ribose-1-phosphate  (cytosol)
   Genes: pnp4a or pnp5a or LOC100707455
   Evidence: PMID 2301, 37803

26. HMR_4452, EC 2.4.2.8
   GMP + PPi <-> guanine + PRPP  (cytosol)
   Genes: hprt1
   Evidence: PMID 15178494, 17081813, 7402756

27. HMR_4518, EC 3.5.4.3
   guanine + H2O -> NH3 + xanthine  (cytosol)
   Genes: gda
   Evidence: PMID 10348987, 14342518, 16742482, 4821397, 4822729, 950009

28. HMR_4664, EC 2.4.2.22
   PRPP + xanthine -> PPi + xanthosine-5-phosphate  (cytosol)
   Genes: hprt1

29. HMR_4046, EC 6.3.5.2
   ATP + glutamine + H2O + xanthosine-5-phosphate -> AMP + glutamate + GMP + 2 H+ + PPi  (cytosol)
   Genes: gmps
   Evidence: PMID 3436958, 6260205, 8089153

30. HMR_4020, EC 2.7.4.8
   ADP + GDP <-> ATP + GMP  (cytosol)
   Genes: guk1b or guk1a
   Evidence: PMID 8663313

31. HMR_4419, EC 1.7.1.7
   GMP + H+ + NADPH -> IMP + NADP+ + NH3  (cytosol)
   Genes: gmpr or gmpr2
   Evidence: PMID 12009299, 12669231

32. HMR_4038, EC 3.5.4.10
   FAICAR <-> H2O + IMP  (cytosol)
   Genes: atic
   Evidence: PMID 8567683, 9332377

33. HMR_4040, EC 1.1.1.205
   H2O + IMP + NAD+ -> H+ + NADH + xanthosine-5-phosphate  (cytosol)
   Genes: impdh2 or impdh1b or impdh1a
   Evidence: PMID 4371273

34. HMR_4453, EC 6.3.4.1
   ATP + NH3 + xanthosine-5-phosphate -> AMP + GMP + H+ + PPi  (cytosol)
   Genes: gmps
   Evidence: PMID 6260205, 6698284, 7559506, 7706277, 8089153

35. HMR_4449, EC 3.1.3.5
   GMP + H2O -> guanosine + Pi  (cytosol)
   Genes: LOC100696913 or nt5c1bb or nt5c3a or nt5c1aa or LOC100708436 or ENSONIG00000016297 or nt5e or nt5m or ENSONIG00000031933
   Evidence: PMID 10899995

36. HMR_4705, EC 3.1.3.5
   H2O + xanthosine-5-phosphate -> Pi + xanthosine  (cytosol)
   Genes: LOC100696913 or nt5c1bb or nt5c3a or nt5c1aa or LOC100708436 or ENSONIG00000016297 or nt5e or nt5m or ENSONIG00000031933
   Evidence: PMID 11690631, 17405878, 6284244, 7999131

37. HMR_4042, EC 6.3.4.4
   aspartate + GTP + IMP -> adenylosuccinate + GDP + 2 H+ + Pi  (cytosol)
   Genes: adss2 or adss1
   Evidence: PMID 1592113

38. HMR_4412, EC 4.3.2.2
   AMP + fumarate <-> adenylosuccinate  (cytosol)
   Genes: LOC109194363 or LOC100700633 or tnrc6ba or LOC100706639 or ENSONIG00000041298
   Evidence: PMID 1872474

39. HMR_4417, EC 3.1.3.5
   H2O + IMP -> inosine + Pi  (cytosol)
   Genes: LOC100696913 or nt5c1bb or nt5c3a or nt5c1aa or LOC100708436 or ENSONIG00000016297 or nt5e or nt5m or ENSONIG00000031933
   Evidence: PMID 11690631, 7999131

40. Insosine Kinase (INSK), EC 2.7.1.73
   ATP + inosine -> ADP + H+ + IMP  (cytosol)

41. HMR_4603, EC 2.4.2.1, 2.4.2.4
   2-deoxy-D-ribose-1-phosphate + guanine <-> deoxyguanosine + Pi  (cytosol)
   Genes: pnp4a or pnp5a or LOC100707455 or tymp
   Evidence: PMID 2301, 37803

42. HMR_4600, EC 2.7.1.113
   ATP + deoxyguanosine -> ADP + dGMP + H+  (cytosol)
   Genes: dguok
   Evidence: PMID 15748706

43. HMR_4602, EC 3.1.3.5
   dGMP + H2O -> deoxyguanosine + Pi  (cytosol)
   Genes: LOC100696913 or nt5c1bb or nt5c3a or nt5c1aa or LOC100708436 or ENSONIG00000016297 or nt5e or nt5m or ENSONIG00000031933
   Evidence: PMID 11690631, 17405878, 6284244, 7999131

44. HMR_5353, EC 2.7.4.8
   ADP + dGDP <-> ATP + dGMP  (cytosol)
   Genes: guk1b or guk1a
   Evidence: PMID 164875, 211390, 3024975, 4307347, 5552394

45. HMR_4085, EC 2.4.2.7
   AMP + PPi <-> adenine + PRPP  (cytosol)
   Genes: aprt
   Evidence: PMID 6778226, 692402

46. HMR_4695, EC 2.4.2.1, 2.4.2.4
   2-deoxy-D-ribose-1-phosphate + adenine <-> deoxyadenosine + Pi  (cytosol)
   Genes: pnp4a or pnp5a or LOC100707455 or tymp
   Evidence: PMID 2301, 37803

47. HMR_4694, EC 3.5.4.4
   deoxyadenosine + H2O -> deoxyinosine + NH3  (cytosol)
   Genes: ada2b or ada2a or ada
   Evidence: PMID 12381379, 4625871, 9388

48. HMR_4709, EC 2.4.2.1, 2.4.2.4
   2-deoxy-D-ribose-1-phosphate + hypoxanthine <-> deoxyinosine + Pi  (cytosol)
   Genes: pnp4a or pnp5a or LOC100707455 or tymp
   Evidence: PMID 2301, 37803

49. HMR_9797
   adenine + H2O -> hypoxanthine + NH3  (cytosol)

50. HMR_4520, EC 1.17.3.2
   H2O + hypoxanthine + O2 -> H2O2 + xanthine  (cytosol)
   Genes: xdh
   Evidence: PMID 11993848, 1643670, 3010873, 8343533

51. HMR_4406, EC 2.4.2.14
   glutamine + H2O + PRPP -> 5-phosphoribosylamine + glutamate + PPi  (cytosol)
   Genes: ppat or LOC100699080
   Evidence: PMID 447621, 8380692

52. HMR_4799, EC 6.3.4.13
   5-phosphoribosylamine + ATP + glycine -> ADP + GAR + H+ + Pi  (cytosol)
   Genes: gart
   Evidence: PMID 8299947

53. Adenosine Kinase (ADNK3)
   adenosine + GTP -> AMP + GDP + H+  (cytosol)
   Evidence: PMID 16816105, 17403938

54. Adenosine Kinase (ADNK4)
   adenosine + dGTP -> AMP + dGDP + H+  (cytosol)
   Evidence: PMID 16816105, 17403938

55. HMR_4573, EC 2.7.1.40
   dGDP + H+ + PEP -> dGTP + pyruvate  (cytosol)
   Genes: pkma or pklr or pkmb
   Evidence: PMID 1009117, 7154942

56. HMR_4570, EC 2.7.4.6
   ADP + dGTP <-> ATP + dGDP  (cytosol)
   Genes: LOC100697135 or ENSONIG00000019333 or nme6 or LOC100696772 or nme3 or nme4 or nme5
   Evidence: PMID 11768308, 2546816, 2832402

57. HMR_4081, EC 3.1.3.5
   AMP + H2O -> adenosine + Pi  (extracellular)
   Genes: LOC100696913 or nt5c1bb or nt5c3a or nt5c1aa or LOC100708436 or ENSONIG00000016297 or nt5e or nt5m or ENSONIG00000031933
   Evidence: PMID 1550832

58. HMR_4482, EC 3.5.4.4
   adenosine + H2O -> inosine + NH3  (extracellular)
   Genes: ada2b or ada2a or ada
   Evidence: PMID 15016824

59. HMR_4082, EC 3.1.3.5
   AMP + H2O -> adenosine + Pi  (mitochondria)
   Genes: LOC100696913 or nt5c1bb or nt5c3a or nt5c1aa or LOC100708436 or ENSONIG00000016297 or nt5e or nt5m or ENSONIG00000031933
   Evidence: PMID 1550832

60. HMR_4022, EC 4.6.1.1, 4.6.1.2
   GTP -> cGMP + PPi  (cytosol)
   Genes: (gucy1a1 and gucy1b1) or LOC100693919 or adcy3b or LOC100692491 or adcy7 or gucy1a2 or ENSONIG00000005189 or adcy1a or adcy2a or npr1a or adcy2b or gucy2ca or LOC100706434 or adcy6b or adcy8 or npr2 or adcy9a or adcy3a or adcy5 or adcy6a or gucy2cb
   Evidence: PMID 11952099

61. HMR_4048, EC 3.1.4.17, 3.1.4.35
   cGMP + H2O -> GMP + H+  (cytosol)
   Genes: pde8a or LOC100701168 or pde4a or pde6b or LOC100697375 or pde3a or pde5ab or pde3b or pde6d or LOC100702445 or pde5aa or pde1cb or pde10a or pde4ba or pde7a or pde4d or pde8b or LOC100710253 or pde6c or pde2a or pde9aa or LOC100697435 or LOC100696010 or LOC100691394 or LOC100695749 or pde6gb or pde6hb or ENSONIG00000040862
   Evidence: PMID 14604994

62. HMR_4080, EC 3.5.4.17, 3.5.4.6
   AMP + H2O -> IMP + NH3  (cytosol)
   Genes: ampd2b or ampd3a or ampd1 or ampd3b or ampd2a
   Evidence: PMID 12482028, 7034783

63. HMR_4086, EC 2.4.2.7
   AMP + PPi <-> adenine + PRPP  (extracellular)
   Genes: aprt
   Evidence: PMID 6778226, 692402

64. HMR_4134, EC 3.6.1.5, 3.6.1.6, 3.6.1.42
   GDP + H2O -> GMP + H+ + Pi  (extracellular)
   Genes: entpd5b or cant1a or entpd3 or entpd4 or entpd2b or entpd1 or cant1b or entpd5a or entpd6
   Evidence: PMID 8529670

65. HMR_4450, EC 3.1.3.5
   GMP + H2O -> guanosine + Pi  (extracellular)
   Genes: LOC100696913 or nt5c1bb or nt5c3a or nt5c1aa or LOC100708436 or ENSONIG00000016297 or nt5e or nt5m or ENSONIG00000031933
   Evidence: PMID 10899995

66. HMR_4135, EC 2.7.4.8
   ADP + GDP <-> ATP + GMP  (mitochondria)
   Genes: guk1b or guk1a
   Evidence: PMID 8663313

67. HMR_4451, EC 2.7.1.73
   ADP + GMP + H+ -> ATP + guanosine  (mitochondria)

68. HMR_4168, EC 3.6.1.19, 3.6.1.8
   GTP + H2O -> GMP + H+ + PPi  (cytosol)
   Genes: itpa
   Evidence: PMID 11278832, 4310599

69. HMR_4171, EC 2.7.1.40
   GDP + H+ + PEP -> GTP + pyruvate  (cytosol)
   Genes: pkma or pklr or pkmb
   Evidence: PMID 1009117, 7154942

70. HMR_4290, EC 3.6.1.5
   H2O + ITP -> H+ + IDP + Pi  (extracellular)
   Genes: entpd3 or entpd1
   Evidence: PMID 15652174, 16752921, 17095758

71. HMR_4486, EC 2.7.1.1
   glucose + ITP -> glucose-6-phosphate + H+ + IDP  (cytosol)
   Genes: hki or hk2 or LOC100693640
   Evidence: PMID 16906315, 7061426, 7150652, 8717435

72. HMR_4291, EC 2.7.4.6
   ADP + ITP <-> ATP + IDP  (cytosol)
   Genes: LOC100697135 or ENSONIG00000019333 or nme6 or LOC100696772 or nme3 or nme4 or nme5
   Evidence: PMID 11768308

73. HMR_4488, EC 2.7.1.1
   fructose + ITP -> fructose-6-phosphate + H+ + IDP  (cytosol)
   Genes: hki or hk2 or LOC100693640
   Evidence: PMID 16906315, 7061426, 7150652, 8717435

74. HMR_4492, EC 2.7.1.1
   ITP + mannose -> H+ + IDP + mannose-6-phosphate  (cytosol)
   Genes: hki or hk2 or LOC100693640
   Evidence: PMID 16906315, 7061426, 7150652, 8717435

75. HMR_4495, EC 2.7.1.1
   glucosamine + ITP -> glucosamine-6-phosphate + H+ + IDP  (cytosol)
   Genes: hki or hk2 or LOC100693640
   Evidence: PMID 16906315, 7061426, 7150652, 8717435

76. HMR_4611, EC 1.17.4.1
   ATP + thioredoxin -> dATP + H2O + oxidized thioredoxin  (cytosol)
   Genes: ((LOC100696561 or LOC100694900) and rrm2b and txn2) or ((LOC100696561 or LOC100694900) and rrm2b)
   Evidence: PMID 6121703, 8074691

77. HMR_4487, EC 2.7.1.1
   dATP + glucose -> dADP + glucose-6-phosphate + H+  (cytosol)
   Genes: hki or hk2 or LOC100693640
   Evidence: PMID 16906315, 7061426, 7150652, 8717435

78. HMR_4421, EC 2.7.1.40
   dADP + H+ + PEP -> dATP + pyruvate  (cytosol)
   Genes: pkma or pklr or pkmb
   Evidence: PMID 1009117, 7154942

79. HMR_4489, EC 2.7.1.1
   dATP + fructose -> dADP + fructose-6-phosphate + H+  (cytosol)
   Genes: hki or hk2 or LOC100693640
   Evidence: PMID 16906315, 7061426, 7150652, 8717435

80. HMR_4480, EC 2.7.4.11, 2.7.4.3
   ADP + dADP <-> ATP + dAMP  (cytosol)
   Genes: ak7b or acad9 or acox3 or acadvl or ak2 or LOC100705759 or ak4 or acad8 or ak9 or ak6 or ak1 or acadm or ak5 or ak3 or ENSONIG00000040040
   Evidence: PMID 11768308

81. HMR_4632, EC 3.1.3.5
   dAMP + H2O -> deoxyadenosine + Pi  (cytosol)
   Genes: LOC100696913 or nt5c1bb or nt5c3a or nt5c1aa or LOC100708436 or ENSONIG00000016297 or nt5e or nt5m or ENSONIG00000031933
   Evidence: PMID 11690631, 17405878, 6284244, 7999131

82. HMR_4044, EC 2.7.4.6
   ADP + dATP <-> ATP + dADP  (cytosol)
   Genes: LOC100697135 or ENSONIG00000019333 or nme6 or LOC100696772 or nme3 or nme4 or nme5
   Evidence: PMID 11768308

83. HMR_4493, EC 2.7.1.1
   dATP + mannose -> dADP + H+ + mannose-6-phosphate  (cytosol)
   Genes: hki or hk2 or LOC100693640
   Evidence: PMID 16906315, 7061426, 7150652, 8717435

84. HMR_4496, EC 2.7.1.1
   dATP + glucosamine -> dADP + glucosamine-6-phosphate + H+  (cytosol)
   Genes: hki or hk2 or LOC100693640
   Evidence: PMID 16906315, 7061426, 7150652, 8717435

85. HMR_4612, EC 1.17.4.1
   ADP + thioredoxin -> dADP + H2O + oxidized thioredoxin  (cytosol)
   Genes: ((LOC100696561 or LOC100694900) and rrm2b and txn2) or ((LOC100696561 or LOC100694900) and rrm2b)
   Evidence: PMID 6121703, 8074691

86. HMR_4614, EC 1.17.4.1
   GTP + thioredoxin -> dGTP + H2O + oxidized thioredoxin  (cytosol)
   Genes: ((LOC100696561 or LOC100694900) and rrm2b and txn2) or ((LOC100696561 or LOC100694900) and rrm2b)
   Evidence: PMID 6121703, 8074691

87. HMR_4615, EC 1.17.4.1
   GDP + thioredoxin -> dGDP + H2O + oxidized thioredoxin  (cytosol)
   Genes: ((LOC100696561 or LOC100694900) and rrm2b and txn2) or ((LOC100696561 or LOC100694900) and rrm2b)
   Evidence: PMID 6121703, 8074691

88. HMR_4617, EC 1.17.4.1
   CTP + thioredoxin -> dCTP + H2O + oxidized thioredoxin  (cytosol)
   Genes: ((LOC100696561 or LOC100694900) and rrm2b and txn2) or ((LOC100696561 or LOC100694900) and rrm2b)
   Evidence: PMID 6121703, 8074691

89. HMR_4618, EC 1.17.4.1
   thioredoxin + UTP -> dUTP + H2O + oxidized thioredoxin  (cytosol)
   Genes: ((LOC100696561 or LOC100694900) and rrm2b and txn2) or ((LOC100696561 or LOC100694900) and rrm2b)
   Evidence: PMID 6121703, 8074691

90. HMR_4619, EC 1.17.4.1
   CDP + thioredoxin -> dCDP + H2O + oxidized thioredoxin  (cytosol)
   Genes: ((LOC100696561 or LOC100694900) and rrm2b and txn2) or ((LOC100696561 or LOC100694900) and rrm2b)
   Evidence: PMID 6121703, 8074691

91. HMR_4621, EC 1.17.4.1
   thioredoxin + UDP -> dUDP + H2O + oxidized thioredoxin  (cytosol)
   Genes: ((LOC100696561 or LOC100694900) and rrm2b and txn2) or ((LOC100696561 or LOC100694900) and rrm2b)
   Evidence: PMID 6121703, 8074691

92. HMR_4804, EC 4.1.1.21
   5-phosphoribosyl-4-carboxy-5-aminoimidazole + H+ <-> AIR + CO2  (cytosol)
   Genes: paics or LOC102077476 or ENSONIG00000032013 or LOC102078617 or LOC100704318 or LOC109199026
   Evidence: PMID 4772278

93. HMR_4808, EC 6.3.5.3
   ATP + glutamine + H2O + N-formyl-GAR -> 5-phosphoribosylformylglycinamidine + ADP + glutamate + H+ + Pi  (cytosol)
   Genes: pfas
   Evidence: PMID 6722784

94. HMR_4802, EC 6.3.3.1
   5-phosphoribosylformylglycinamidine + ATP -> ADP + AIR + 2 H+ + Pi  (cytosol)
   Genes: gart
   Evidence: PMID 4084560

95. HMR_4810, EC 6.3.2.6
   5-phosphoribosyl-4-carboxy-5-aminoimidazole + aspartate + ATP -> ADP + H+ + Pi + SAICAR  (cytosol)
   Genes: paics or LOC102077476 or ENSONIG00000032013 or LOC102078617 or LOC100704318 or LOC109199026
   Evidence: PMID 17224163

96. HMR_4812, EC 4.3.2.2
   AICAR + fumarate <-> SAICAR  (cytosol)
   Genes: LOC109194363 or LOC100700633 or tnrc6ba or LOC100706639 or ENSONIG00000041298
   Evidence: PMID 1872474

97. HMR_4814, EC 2.1.2.3
   10-formyl-THF + AICAR <-> FAICAR + THF  (cytosol)
   Genes: atic
   Evidence: PMID 11381136

98. HMR_5301, EC 2.7.1.48
   GTP + uridine -> GDP + H+ + UMP  (cytosol)
   Genes: uckl1a or uckl1b or uck2b or uck2a or uck1

99. HMR_6603, EC 1.11.1.7
   H2O2 + urate <-> alloxan + 2 H+ + urea  (extracellular)
   Genes: mpx or pxdn or LOC100701938 or epx or LOC100706151
   Evidence: PMID 10600166

100. HMR_7144, EC 3.6.1.13, 3.6.1.53
   ADP-ribose + H2O -> AMP + 2 H+ + ribose-5-phosphate  (cytosol)
   Genes: trpm2 or nudt5 or nudt9

101. HMR_8755, EC 1.17.3.2
   H2O + hypoxanthine + O2 -> H2O2 + xanthine  (peroxisome)
   Genes: xdh

102. HMR_4648, EC 1.17.1.4
   H2O + NAD+ + xanthine -> H+ + NADH + urate  (peroxisome)
   Genes: xdh
   Evidence: PMID 11246119, 12632927

103. HMR_4650, EC 1.17.3.2
   H2O + O2 + xanthine -> H2O2 + urate  (peroxisome)
   Genes: xdh
   Evidence: PMID 16087479, 1643670, 16756494, 18600557, 8343533

104. HMR_4016, EC 2.7.4.6
   ADP + GTP <-> ATP + GDP  (cytosol)
   Genes: LOC100697135 or ENSONIG00000019333 or nme6 or LOC100696772 or nme3 or nme4 or nme5
   Evidence: PMID 11768308

105. HMR_4018, EC 2.7.4.6
   ADP + GTP <-> ATP + GDP  (mitochondria)
   Genes: LOC100697135 or ENSONIG00000019333 or nme6 or LOC100696772 or nme3 or nme4 or nme5
   Evidence: PMID 11768308

106. HMR_4420, EC 2.7.4.6
   ADP + dATP -> ATP + dADP  (mitochondria)
   Genes: LOC100697135 or ENSONIG00000019333 or nme6 or LOC100696772 or nme3 or nme4 or nme5
   Evidence: PMID 11768308

107. HMR_4572, EC 2.7.4.6
   ADP + dGTP -> ATP + dGDP  (mitochondria)
   Genes: LOC100697135 or ENSONIG00000019333 or nme6 or LOC100696772 or nme3 or nme4 or nme5
   Evidence: PMID 11768308, 2546816, 2832402

108. 3'-Nucleotidase (AMP), Lysosomal (3NTD7l), EC 3.1.3.2
   H2O + 3-Adenosine Monophosphate -> adenosine + Pi  (lysosome)
   Genes: acp2 or acp6 or acp5a

109. Peroxidase (RE2888N), EC 1.11.1.7
   H2O2 + urate <-> 2 H+ + urea + alloxan  (nucleus)
   Genes: epx
   Evidence: PMID 10600166

Genes: entpd5b, cant1a, entpd3, entpd4, entpd2b, entpd1, cant1b, entpd5a, entpd6, gucy1a1, gucy1b1, LOC100693919, adcy3b, LOC100692491, adcy7, gucy1a2, ENSONIG00000005189, adcy1a, adcy2a, npr1a, adcy2b, gucy2ca, LOC100706434, adcy6b, adcy8, npr2, adcy9a, adcy3a, adcy5, adcy6a, gucy2cb, ak7b, ak2, LOC100705759, ak4, ak9, ak6, taf9, ak1, ak5, ak3, ENSONIG00000040040, LOC100696913, nt5c1bb, nt5c3a, nt5c1aa, LOC100708436, ENSONIG00000016297, nt5e, nt5m, ENSONIG00000031933, LOC100693415, dck, LOC100702520, pde8a, LOC100701168, pde4a, pde6b, LOC100697375, pde3a, pde5ab, pde3b, pde6d, LOC100702445, pde5aa, pde1cb, pde10a, pde4ba, pde7a, pde4d, pde8b, LOC100710253, pde6c, pde2a, pde9aa, LOC100697435, LOC100696010, LOC100691394, LOC100695749, pde6gb, pde6hb, ENSONIG00000040862, guk1b, guk1a, atic, impdh2, impdh1b, impdh1a, adss2, adss1, gmps, ampd2b, ampd3a, ampd1, ampd3b, ampd2a, aprt, itpa, pkma, pklr, pkmb, ppat, LOC100699080, LOC109194363, LOC100700633, tnrc6ba, LOC100706639, ENSONIG00000041298, hprt1, gmpr, gmpr2, acad9, acox3, acadvl, acad8, acadm, ada2b, ada2a, ada, hki, hk2, LOC100693640, gda, xdh, pnp4a, pnp5a, LOC100707455, dguok, tymp, LOC100696561, LOC100694900, rrm2b, txn2, gart, paics, LOC102077476, ENSONIG00000032013, LOC102078617, LOC100704318, LOC109199026, pfas, uckl1a, uckl1b, uck2b, uck2a, uck1, allc, mpx, pxdn, LOC100701938, epx, LOC100706151, trpm2, nudt5, nudt9, LOC100697135, ENSONIG00000019333, nme6, LOC100696772, nme3, nme4, nme5, acp2, acp6, acp5a